Organism: Microbacterium azadirachtae. Proteins placed by automatic annotation (unreviewed entries).

Other members. Genes: efp (RL72_03337, A0A0F0KFF6), efp (RS86_02996, A0A0F0LEU0)

Pathway: polypeptide chain elongation (protein biosynthesis) in Microbacterium azadirachtae.
